One subsystem of 722731.3 (emmamglass/ProbioticsAndWomensHealth), a genome-scale metabolic model of Mycobacterium shigaense: 17 reactions and 22 genes.
The model file names no subsystems; reactions are grouped by the subsystem or pathway that their identifiers have in BiGG, VMH, KEGG or MetaCyc, so a group may be only a fragment of its pathway.
Gene identifiers with a prefix, such as mshg:MSG_01573, appear to be sequence matches in KEGG and can belong to other species.

reaction | equation | compartment | EC | gene rule | PMID
(R)-2,3-Dihydroxy-3-methylbutanoate:NADP+ oxidoreductase | NADP + 2,3-Dihydroxy-isovalerate ⇌ NADPH + H+ + 2-Oxo-3-hydroxyisovalerate | cytosol | 1.1.1.86 | mshg:MSG_01573 | -
(S)-2-Acetolactate methylmutase | (2S)-2-hydroxy-2-methyl-3-oxobutanoate ⇌ 2-Oxo-3-hydroxyisovalerate | cytosol | 1.1.1.86, 5.4.99.3 | mshg:MSG_01573 | -
(R)-2,3-Dihydroxy-3-methylpentanoate:NADP+ oxidoreductase | 2,3-Dihydroxy-3-methylvalerate + NADP ⇌ NADPH + H+ + (R)-3-Hydroxy-3-methyl-2-oxopentanoate | cytosol | 1.1.1.86 | mshg:MSG_01573 | -
(S)-2-Aceto-2-hydroxybutanoate:NADP+ oxidoreductase (isomerizing) | 2-Aceto-2-hydroxybutanoate ⇌ (R)-3-Hydroxy-3-methyl-2-oxopentanoate | cytosol | 1.1.1.86, 5.4.99.3 | mshg:MSG_01573 | -
Valine--Pyruvate Aminotransferase | Pyruvate + L-Valine ⇌ L-Alanine + 3-Methyl-2-oxobutanoate | cytosol | 2.6.1.66 | mshg:MSG_00541 | -
2-Isopropylmalate Synthase | H2O + Acetyl-CoA + 3-Methyl-2-oxobutanoate → 2-Isopropylmalate + CoA + H+ | cytosol | 2.3.3.13, 4.1.3.12 | abri:DFR85_10965 or mshg:MSG_04718 or frn:F1C15_00485 | -
Isopropylmalate Isomerase | 2-Isopropylmalate ⇌ 2-Isopropylmaleate + H2O | cytosol | 4.2.1.33 | mshg:MSG_02407 or mshg:MSG_01585 or mshg:MSG_03432 or mshg:MSG_02050 or mshg:MSG_02049 or mshg:MSG_03433 or mshg:MSG_01586 or mshg:MSG_02406 | -
Isopropylmalate Isomerase | 3-Isopropylmalate ⇌ H2O + 2-Isopropylmaleate | cytosol | 4.2.1.33 | mshg:MSG_02407 or mshg:MSG_01585 or mshg:MSG_03432 or mshg:MSG_02050 or mshg:MSG_02049 or mshg:MSG_03433 or mshg:MSG_01586 or mshg:MSG_02406 | -
(S)-2-acetolactate pyruvate-lyase (carboxylating) | 2 Pyruvate + H+ → CO2 + (2S)-2-hydroxy-2-methyl-3-oxobutanoate | cytosol | 2.2.1.6, 4.1.3.18 | mshg:MSG_01571 or mshg:MSG_00428 or mshg:MSG_04494 or msa:Mycsm_04004 or mshg:MSG_00236 or mshg:MSG_02586 or mshg:MSG_01572 | -
(R)-2,3-Dihydroxy-3-methylbutanoate:NADP+ oxidoreductase (isomerizing) | (2S)-2-hydroxy-2-methyl-3-oxobutanoate + NADPH + H+ ⇌ (2R)-2,3-dihydroxy-3-methylbutanoate + NADP | cytosol | 1.1.1.86 | mshg:MSG_01573 | -
(R)-2,3-Dihydroxy-3-methylbutanoate hydro-lyase | (2R)-2,3-dihydroxy-3-methylbutanoate → H2O + 3-Methyl-2-oxobutanoate | cytosol | 4.2.1.9 | mshg:MSG_00378 | -
(R)-2-Methylmalate Hydro-Lyase | D-Citramalate ⇌ H2O + Citraconate | cytosol | 4.2.1.35 | mshg:MSG_02407 or mshg:MSG_01585 or mshg:MSG_03432 or mshg:MSG_02050 or mshg:MSG_02049 or mshg:MSG_03433 or mshg:MSG_01586 or mshg:MSG_02406 | -
2-methylmaleate hydratase | Citraconate + H2O ⇌ D-erythro-3-Methylmalate | cytosol | - | mshg:MSG_02407 or mshg:MSG_01585 or mshg:MSG_03432 or mshg:MSG_02050 or mshg:MSG_02049 or mshg:MSG_03433 or mshg:MSG_01586 or mshg:MSG_02406 | -
(2R,3S)-3-methylmalate:NAD+ oxidoreductase | NAD + D-erythro-3-Methylmalate → NADH + CO2 + 2-Oxobutyrate | cytosol | 1.1.1.85 | mshg:MSG_01577 | -
Acetolactate Synthase | Pyruvate + H+ + 2-Oxobutyrate ⇌ CO2 + 2-Aceto-2-hydroxybutanoate | cytosol | 2.2.1.6 | mshg:MSG_01571 or mshg:MSG_00428 or mshg:MSG_04494 or msa:Mycsm_04004 or mshg:MSG_00236 or mshg:MSG_02586 or mshg:MSG_01572 | -
(2R,3S)-3-isopropylmalate:NAD+ oxidoreductase | NAD + 3-Isopropylmalate ⇌ 2-isopropyl-3-oxosuccinate + NADH + H+ | cytosol | 1.1.1.85 | mshg:MSG_01577 | -
Dihydroxy-Acid Dehydratase | 2,3-Dihydroxy-3-methylvalerate → H2O + 3MOP | cytosol | 4.2.1.9 | mshg:MSG_00378 | -

Genes: mshg:MSG_01573, abri:DFR85_10965, mshg:MSG_04718, frn:F1C15_00485, mshg:MSG_00541, mshg:MSG_01571, mshg:MSG_00428, mshg:MSG_04494, msa:Mycsm_04004, mshg:MSG_00236, mshg:MSG_02586, mshg:MSG_01572, mshg:MSG_02407, mshg:MSG_01585, mshg:MSG_03432, mshg:MSG_02050, mshg:MSG_02049, mshg:MSG_03433, mshg:MSG_01586, mshg:MSG_02406, mshg:MSG_01577, mshg:MSG_00378

Subsystem: Valine, leucine and isoleucine biosynthesis